Galactose metabolism in Butyrivibrio fibrisolvens DSM 3071

Class: Carbohydrate metabolism. Proteins placed by automatic annotation (unreviewed entries).

Member: galactokinase (EC 2.7.1.6). Genes: galK (SAMN02745229_00807, A0A1M5UZZ4)
  alpha-D-galactose + ATP = alpha-D-galactose 1-phosphate + ADP + H(+) [RHEA:13553]
Member: UDP-glucose--hexose-1-phosphate uridylyltransferase (EC 2.7.7.12). Genes: galT (SAMN02745229_00806, A0A1M5UZN6)
  alpha-D-galactose 1-phosphate + UDP-alpha-D-glucose = alpha-D-glucose 1-phosphate + UDP-alpha-D-galactose [RHEA:13989]
Member: UDP-glucose 4-epimerase (EC 5.1.3.2). Genes: SAMN02745229_03253 (A0A1M6BZ40)
  UDP-alpha-D-glucose = UDP-alpha-D-galactose [RHEA:22168]
